MapMan bin: Lipid metabolism > sphingolipid biosynthesis > glycosylinositol phosphorylceramide (GIPC) biosynthesis
Species: Marchantia polymorpha
Database: MapMan bin assignment (PLAZA 5.0)
Identifier: 5.4.14
Parent bin: Lipid metabolism > sphingolipid biosynthesis
Child terms with annotated genes: Lipid metabolism > sphingolipid biosynthesis > glycosylinositol phosphorylceramide (GIPC) biosynthesis > inositol phosphorylceramide synthase (IPCS) (1); Lipid metabolism > sphingolipid biosynthesis > glycosylinositol phosphorylceramide (GIPC) biosynthesis > inositol phosphorylceramide glucuronosyltransferase (IPUT1) (1); Lipid metabolism > sphingolipid biosynthesis > glycosylinositol phosphorylceramide (GIPC) biosynthesis > GIPC mannosyltransferase (GMT1) (1); Lipid metabolism > sphingolipid biosynthesis > glycosylinositol phosphorylceramide (GIPC) biosynthesis > GIPC N-acetylglucosamine transferase (GINT1) (1)

Lipid metabolism > sphingolipid biosynthesis > glycosylinositol phosphorylceramide (GIPC) biosynthesis > inositol phosphorylceramide synthase (IPCS) (1):
- Mapoly0056s0104

Lipid metabolism > sphingolipid biosynthesis > glycosylinositol phosphorylceramide (GIPC) biosynthesis > inositol phosphorylceramide glucuronosyltransferase (IPUT1) (1):
- Mapoly0009s0041

Lipid metabolism > sphingolipid biosynthesis > glycosylinositol phosphorylceramide (GIPC) biosynthesis > GIPC mannosyltransferase (GMT1) (1):
- Mapoly0006s0046

Lipid metabolism > sphingolipid biosynthesis > glycosylinositol phosphorylceramide (GIPC) biosynthesis > GIPC N-acetylglucosamine transferase (GINT1) (1):
- Mapoly0001s0350
